Organism: Spartinivicinus ruber S2-4-1H, genome GCF_011009015.1 (Gammaproteobacteria); 9 of 12 orthologous groups of one pathway present.

- AtpA, FoF1-type ATP synthase, alpha subunit (COG0056; EC 7.1.2.2): G4Y78_RS28460 (WP_163836309.1, 514 aa)
- AtpD, FoF1-type ATP synthase, beta subunit (COG0055; EC 7.1.2.2): G4Y78_RS28450 (WP_163836307.1, 459 aa)
- AtpG, FoF1-type ATP synthase, gamma subunit (COG0224; EC 7.1.2.2): G4Y78_RS28455 (WP_163836308.1, 286 aa)
- AtpH, FoF1-type ATP synthase, delta subunit (COG0712; EC 7.1.2.2): G4Y78_RS28465 (WP_163836310.1, 177 aa)
- AtpC, FoF1-type ATP synthase, epsilon subunit (COG0355; EC 7.1.2.2): G4Y78_RS28445 (WP_163836306.1, 141 aa)
- AtpB, FoF1-type ATP synthase, membrane subunit a (COG0356; EC 7.1.2.2): G4Y78_RS28480 (WP_163836313.1, 286 aa)
- AtpF, FoF1-type ATP synthase, membrane subunit b or b' (COG0711; EC 7.1.2.2): G4Y78_RS28470 (WP_163836311.1, 156 aa)
- AtpE, FoF1-type ATP synthase, membrane subunit c/Archaeal/vacuolar-type H+-ATPase, subunit K (COG0636; EC 7.1.2.2): G4Y78_RS28475 (WP_163836312.1, 85 aa)
- AtpI, FoF1-type ATP synthase accessory protein AtpI (COG3312; EC 7.1.2.2): G4Y78_RS28485 (WP_230425668.1, 131 aa)
Not found in this genome: AtpZ (COG5336), Atp1 (COG5756), AtpR (COG5757)

Pathway or system: FoF1-type ATP synthase.
